A KEGG organism pathway
Organism: Onthophagus taurus (bull-headed dung beetle) (Eukaryotes > Animals > Insects > Coleoptera)
The steps and any description are KEGG's general ones. This genome's genes are matched to them by orthology.

Reactions:
- 2-Oxo-3-hydroxy-4-phosphobutanoate <=> O-Phospho-4-hydroxy-L-threonine. O-Phospho-4-hydroxy-L-threonine + 2-Oxoglutarate <=> 2-Oxo-3-hydroxy-4-phosphobutanoate + L-Glutamate (R05085, EC 2.6.1.52). Catalysed by phosphoserine aminotransferase: 111414477.
- Pyridoxine phosphate => Pyridoxal phosphate. Pyridoxine phosphate + Oxygen <=> Hydrogen peroxide + Pyridoxal phosphate (R00278, EC 1.4.3.5). Catalysed by pyridoxamine 5'-phosphate oxidase: 111415566, 111415567, 111419908, 111425916.
- Pyridoxal => Pyridoxal phosphate. ATP + Pyridoxal <=> ADP + Pyridoxal phosphate (R00174, EC 2.7.1.35). Catalysed by pyridoxine kinase: Pdxk (111414723).
- Pyridoxal phosphate => Pyridoxal. Pyridoxal phosphate + H2O <=> Pyridoxal + Orthophosphate (R00173, EC 3.1.3.74). Catalysed by pyridoxal phosphate phosphatase PHOSPHO2: 111428071.
- Pyridoxine <=> Pyridoxal. Pyridoxine + Oxygen <=> Pyridoxal + Hydrogen peroxide (R01711, EC 1.4.3.5). Catalysed by pyridoxamine 5'-phosphate oxidase: 111415566, 111415567, 111419908, 111425916.
- Pyridoxine => Pyridoxine phosphate. ATP + Pyridoxine <=> ADP + Pyridoxine phosphate (R01909, EC 2.7.1.35). Catalysed by pyridoxine kinase: Pdxk.
- Pyridoxine phosphate => Pyridoxine. Pyridoxine + Orthophosphate <=> Pyridoxine phosphate + H2O (R01911, EC 3.1.3.74). Catalysed by pyridoxal phosphate phosphatase PHOSPHO2: 111428071.
- Pyridoxamine phosphate => Pyridoxal phosphate. Pyridoxamine phosphate + H2O + Oxygen <=> Pyridoxal phosphate + Ammonia + Hydrogen peroxide (R00277, EC 1.4.3.5). Catalysed by pyridoxamine 5'-phosphate oxidase: 111415566, 111415567, 111419908, 111425916.
- Pyridoxamine <=> Pyridoxal. Pyridoxamine + H2O + Oxygen <=> Pyridoxal + Ammonia + Hydrogen peroxide (R01710, EC 1.4.3.5). Catalysed by pyridoxamine 5'-phosphate oxidase: 111415566, 111415567, 111419908, 111425916.
- Pyridoxamine => Pyridoxamine phosphate. ATP + Pyridoxamine <=> ADP + Pyridoxamine phosphate (R02493, EC 2.7.1.35). Catalysed by pyridoxine kinase: Pdxk.
- Pyridoxamine phosphate => Pyridoxamine. Pyridoxamine + Orthophosphate <=> Pyridoxamine phosphate + H2O (R02494, EC 3.1.3.74). Catalysed by pyridoxal phosphate phosphatase PHOSPHO2: 111428071.

Name of this pathway: Vitamin B6 metabolism - Onthophagus taurus (bull-headed dung beetle)
KEGG pathway otu00750
Class: Metabolism > Metabolism of cofactors and vitamins
